One subsystem of EMBL GEMs Rhizobium lusitanum P1 7, a genome-scale metabolic model of Rhizobium lusitanum P1 7: 14 reactions and 2 genes.
The model file names no subsystems; reactions are grouped by the subsystem or pathway that their identifiers have in BiGG, VMH, KEGG or MetaCyc, so a group may be only a fragment of its pathway.

reaction | equation | compartment | EC | gene rule | PMID
DPHAPC100 | CoA + C10:0-Medium-chain length Polyhydroxyalkanoate. => (R)-Hydroxydecanoyl-CoA + Medium-chain length Polyhydroxyalkanoate growing. | cytosol | - | WP_092574614.1 | -
PHAPC100 | (R)-Hydroxydecanoyl-CoA + Medium-chain length Polyhydroxyalkanoate growing. => CoA + C10:0-Medium-chain length Polyhydroxyalkanoate. | cytosol | - | WP_092573685.1 | -
PHAPC120 | (R)-3-Hydroxydodecanoyl-CoA + Medium-chain length Polyhydroxyalkanoate growing. => CoA + C12:0-Medium-chain length Polyhydroxyalkanoate. | cytosol | - | WP_092573685.1 | -
DPHAPC120 | CoA + C12:0-Medium-chain length Polyhydroxyalkanoate. => (R)-3-Hydroxydodecanoyl-CoA + Medium-chain length Polyhydroxyalkanoate growing. | cytosol | - | WP_092574614.1 | -
PHAPC121 | (R)-Hydroxydodecanoyl-5-en-CoA + Medium-chain length Polyhydroxyalkanoate growing. => CoA + C12:1-Medium-chain length Polyhydroxyalkanoate. | cytosol | - | WP_092573685.1 | -
DPHAPC121 | CoA + C12:1-Medium-chain length Polyhydroxyalkanoate. => (R)-Hydroxydodecanoyl-5-en-CoA + Medium-chain length Polyhydroxyalkanoate growing. | cytosol | - | WP_092574614.1 | -
PHAPC140 | (R)-3-hydroxytetradecanoyl-coa + Medium-chain length Polyhydroxyalkanoate growing. => CoA + C14:0-Medium-chain length Polyhydroxyalkanoate. | cytosol | - | WP_092573685.1 | -
DPHAPC140 | CoA + C14:0-Medium-chain length Polyhydroxyalkanoate. => (R)-3-hydroxytetradecanoyl-coa + Medium-chain length Polyhydroxyalkanoate growing. | cytosol | - | WP_092574614.1 | -
PHAPC141 | (R)-3-hydroxy-cis-myristol-7-eoyl-CoA + Medium-chain length Polyhydroxyalkanoate growing. => CoA + C14:1-Medium-chain length Polyhydroxyalkanoate. | cytosol | - | WP_092573685.1 | -
DPHAPC141 | CoA + C14:1-Medium-chain length Polyhydroxyalkanoate. => (R)-3-hydroxy-cis-myristol-7-eoyl-CoA + Medium-chain length Polyhydroxyalkanoate growing. | cytosol | - | WP_092574614.1 | -
PHAPC60 | (R)-Hydroxyhexanoyl-CoA + Medium-chain length Polyhydroxyalkanoate growing. => CoA + C6:0-Medium-chain length Polyhydroxyalkanoate | cytosol | - | WP_092573685.1 | -
DPHAPC60 | CoA + C6:0-Medium-chain length Polyhydroxyalkanoate => (R)-Hydroxyhexanoyl-CoA + Medium-chain length Polyhydroxyalkanoate growing. | cytosol | - | WP_092574614.1 | -
PHAPC80 | (R)-Hydroxyoctanoyl-CoA + Medium-chain length Polyhydroxyalkanoate growing. => CoA + C8:0-Medium-chain length Polyhydroxyalkanoate. | cytosol | - | WP_092573685.1 | -
DPHAPC80 | CoA + C8:0-Medium-chain length Polyhydroxyalkanoate. => (R)-Hydroxyoctanoyl-CoA + Medium-chain length Polyhydroxyalkanoate growing. | cytosol | - | WP_092574614.1 | -

Genes: WP_092574614.1, WP_092573685.1

Subsystem: PHAs Metabolism